Organism: Raphanus sativus
Source: PlantRegMap
Method: promoter motif matches that lie in conserved elements or pass the FunTFBS conservation filter

Targets with a functional binding site (FunTFBS) (104):
Rsa1.0_00002.1_g00070.1, Rsa1.0_00018.1_g00030.1, Rsa1.0_00019.1_g00022.1, Rsa1.0_00024.1_g00013.1, Rsa1.0_00030.1_g00047.1, Rsa1.0_00047.1_g00008.1, Rsa1.0_00060.1_g00054.1, Rsa1.0_00064.1_g00003.1, Rsa1.0_00084.1_g00014.1, Rsa1.0_00087.1_g00068.1, Rsa1.0_00087.1_g00069.1, Rsa1.0_00090.1_g00021.1, Rsa1.0_00091.1_g00011.1, Rsa1.0_00116.1_g00010.1, Rsa1.0_00135.1_g00004.1, Rsa1.0_00143.1_g00011.1, Rsa1.0_00163.1_g00015.1, Rsa1.0_00168.1_g00006.1, Rsa1.0_00175.1_g00006.1, Rsa1.0_00183.1_g00013.1, Rsa1.0_00198.1_g00017.1, Rsa1.0_00201.1_g00032.1, Rsa1.0_00224.1_g00016.1, Rsa1.0_00240.1_g00020.1, Rsa1.0_00254.1_g00001.1,
Rsa1.0_00255.1_g00015.1, Rsa1.0_00264.1_g00014.1, Rsa1.0_00306.1_g00024.1, Rsa1.0_00319.1_g00014.1, Rsa1.0_00321.1_g00018.1, Rsa1.0_00324.1_g00005.1, Rsa1.0_00328.1_g00012.1, Rsa1.0_00339.1_g00037.1, Rsa1.0_00358.1_g00007.1, Rsa1.0_00383.1_g00012.1, Rsa1.0_00423.1_g00019.1, Rsa1.0_00433.1_g00014.1, Rsa1.0_00451.1_g00003.1, Rsa1.0_00451.1_g00004.1, Rsa1.0_00462.1_g00001.1, Rsa1.0_00482.1_g00004.1, Rsa1.0_00490.1_g00003.1, Rsa1.0_00522.1_g00011.1, Rsa1.0_00522.1_g00013.1, Rsa1.0_00526.1_g00005.1, Rsa1.0_00585.1_g00009.1, Rsa1.0_00585.1_g00012.1, Rsa1.0_00605.1_g00007.1, Rsa1.0_00619.1_g00003.1, Rsa1.0_00627.1_g00002.1,
Rsa1.0_00651.1_g00008.1, Rsa1.0_00655.1_g00019.1, Rsa1.0_00671.1_g00014.1, Rsa1.0_00743.1_g00016.1, Rsa1.0_00743.1_g00017.1, Rsa1.0_00778.1_g00010.1, Rsa1.0_00778.1_g00011.1, Rsa1.0_00788.1_g00004.1, Rsa1.0_00913.1_g00006.1, Rsa1.0_00941.1_g00006.1, Rsa1.0_00958.1_g00001.1, Rsa1.0_00990.1_g00004.1, Rsa1.0_00992.1_g00012.1, Rsa1.0_01134.1_g00002.1, Rsa1.0_01147.1_g00001.1, Rsa1.0_01156.1_g00001.1, Rsa1.0_01156.1_g00002.1, Rsa1.0_01248.1_g00010.1, Rsa1.0_01276.1_g00005.1, Rsa1.0_01422.1_g00011.1, Rsa1.0_01504.1_g00012.1, Rsa1.0_01561.1_g00004.1, Rsa1.0_01634.1_g00010.1, Rsa1.0_01703.1_g00002.1, Rsa1.0_01789.1_g00001.1,
Rsa1.0_01809.1_g00005.1, Rsa1.0_01837.1_g00003.1, Rsa1.0_01978.1_g00002.1, Rsa1.0_02185.1_g00009.1, Rsa1.0_02325.1_g00008.1, Rsa1.0_02343.1_g00004.1, Rsa1.0_02345.1_g00006.1, Rsa1.0_02401.1_g00007.1, Rsa1.0_02474.1_g00005.1, Rsa1.0_02806.1_g00001.1, Rsa1.0_02967.1_g00003.1, Rsa1.0_02971.1_g00001.1, Rsa1.0_03009.1_g00004.1, Rsa1.0_03090.1_g00005.1, Rsa1.0_03114.1_g00002.1, Rsa1.0_03205.1_g00002.1, Rsa1.0_03327.1_g00006.1, Rsa1.0_03352.1_g00005.1, Rsa1.0_03474.1_g00005.1, Rsa1.0_03664.1_g00007.1, Rsa1.0_03664.1_g00008.1, Rsa1.0_04020.1_g00002.1, Rsa1.0_04103.1_g00002.1, Rsa1.0_04237.1_g00002.1, Rsa1.0_04257.1_g00002.1,
Rsa1.0_04876.1_g00002.1, Rsa1.0_05336.1_g00004.1, Rsa1.0_05404.1_g00001.1, Rsa1.0_06443.1_g00003.1

Targets with a motif in a conserved element (603):
Rsa1.0_00001.1_g00009.1 Rsa1.0_00001.1_g00072.1 Rsa1.0_00002.1_g00050.1 Rsa1.0_00002.1_g00104.1 Rsa1.0_00006.1_g00055.1 Rsa1.0_00008.1_g00056.1 Rsa1.0_00008.1_g00077.1 Rsa1.0_00009.1_g00012.1 Rsa1.0_00009.1_g00013.1 Rsa1.0_00009.1_g00014.1 Rsa1.0_00009.1_g00063.1 Rsa1.0_00011.1_g00007.1 Rsa1.0_00011.1_g00017.1 Rsa1.0_00011.1_g00029.1 Rsa1.0_00013.1_g00021.1 Rsa1.0_00015.1_g00012.1 Rsa1.0_00015.1_g00035.1 Rsa1.0_00015.1_g00058.1 Rsa1.0_00016.1_g00005.1 Rsa1.0_00016.1_g00064.1 Rsa1.0_00016.1_g00077.1 Rsa1.0_00016.1_g00126.1 Rsa1.0_00016.1_g00127.1 Rsa1.0_00017.1_g00044.1 Rsa1.0_00018.1_g00020.1
Rsa1.0_00018.1_g00051.1 Rsa1.0_00018.1_g00067.1 Rsa1.0_00019.1_g00009.1 Rsa1.0_00019.1_g00065.1 Rsa1.0_00025.1_g00003.1 Rsa1.0_00025.1_g00006.1 Rsa1.0_00026.1_g00032.1 Rsa1.0_00029.1_g00035.1 Rsa1.0_00031.1_g00035.1 Rsa1.0_00031.1_g00036.1 Rsa1.0_00036.1_g00031.1 Rsa1.0_00039.1_g00017.1 Rsa1.0_00040.1_g00035.1 Rsa1.0_00040.1_g00049.1 Rsa1.0_00041.1_g00010.1 Rsa1.0_00044.1_g00003.1 Rsa1.0_00044.1_g00040.1 Rsa1.0_00046.1_g00003.1 Rsa1.0_00047.1_g00035.1 Rsa1.0_00049.1_g00024.1 Rsa1.0_00050.1_g00014.1 Rsa1.0_00051.1_g00009.1 Rsa1.0_00055.1_g00074.1 Rsa1.0_00056.1_g00042.1 Rsa1.0_00056.1_g00046.1
Rsa1.0_00059.1_g00031.1 Rsa1.0_00062.1_g00034.1 Rsa1.0_00064.1_g00017.1 Rsa1.0_00064.1_g00018.1 Rsa1.0_00065.1_g00031.1 Rsa1.0_00065.1_g00048.1 Rsa1.0_00069.1_g00038.1 Rsa1.0_00070.1_g00024.1 Rsa1.0_00071.1_g00034.1 Rsa1.0_00075.1_g00008.1 Rsa1.0_00078.1_g00001.1 Rsa1.0_00078.1_g00022.1 Rsa1.0_00079.1_g00019.1 Rsa1.0_00081.1_g00013.1 Rsa1.0_00081.1_g00026.1 Rsa1.0_00086.1_g00008.1 Rsa1.0_00087.1_g00044.1 Rsa1.0_00087.1_g00057.1 Rsa1.0_00088.1_g00017.1 Rsa1.0_00092.1_g00084.1 Rsa1.0_00094.1_g00031.1 Rsa1.0_00098.1_g00004.1 Rsa1.0_00098.1_g00010.1 Rsa1.0_00100.1_g00021.1 Rsa1.0_00104.1_g00023.1
Rsa1.0_00107.1_g00009.1 Rsa1.0_00108.1_g00009.1 Rsa1.0_00110.1_g00001.1 Rsa1.0_00110.1_g00002.1 Rsa1.0_00111.1_g00069.1 Rsa1.0_00112.1_g00007.1 Rsa1.0_00114.1_g00001.1 Rsa1.0_00114.1_g00021.1 Rsa1.0_00114.1_g00032.1 Rsa1.0_00115.1_g00015.1 Rsa1.0_00115.1_g00020.1 Rsa1.0_00117.1_g00014.1 Rsa1.0_00117.1_g00015.1 Rsa1.0_00119.1_g00022.1 Rsa1.0_00121.1_g00014.1 Rsa1.0_00121.1_g00022.1 Rsa1.0_00121.1_g00023.1 Rsa1.0_00127.1_g00004.1 Rsa1.0_00127.1_g00008.1 Rsa1.0_00128.1_g00004.1 Rsa1.0_00128.1_g00018.1 Rsa1.0_00128.1_g00043.1 Rsa1.0_00139.1_g00019.1 Rsa1.0_00140.1_g00012.1 Rsa1.0_00144.1_g00008.1
Rsa1.0_00145.1_g00030.1 Rsa1.0_00146.1_g00014.1 Rsa1.0_00152.1_g00011.1 Rsa1.0_00152.1_g00021.1 Rsa1.0_00153.1_g00023.1 Rsa1.0_00157.1_g00012.1 Rsa1.0_00161.1_g00035.1 Rsa1.0_00168.1_g00017.1 Rsa1.0_00169.1_g00017.1 Rsa1.0_00169.1_g00018.1 Rsa1.0_00180.1_g00008.1 Rsa1.0_00184.1_g00020.1 Rsa1.0_00188.1_g00004.1 Rsa1.0_00189.1_g00005.1 Rsa1.0_00190.1_g00013.1 Rsa1.0_00190.1_g00044.1 Rsa1.0_00190.1_g00045.1 Rsa1.0_00191.1_g00011.1 Rsa1.0_00192.1_g00006.1 Rsa1.0_00194.1_g00016.1 Rsa1.0_00195.1_g00002.1 Rsa1.0_00195.1_g00031.1 Rsa1.0_00197.1_g00002.1 Rsa1.0_00197.1_g00014.1 Rsa1.0_00202.1_g00004.1
Rsa1.0_00206.1_g00007.1 Rsa1.0_00210.1_g00007.1 Rsa1.0_00211.1_g00010.1 Rsa1.0_00211.1_g00015.1 Rsa1.0_00212.1_g00006.1 Rsa1.0_00215.1_g00018.1 Rsa1.0_00215.1_g00030.1 Rsa1.0_00218.1_g00024.1 Rsa1.0_00218.1_g00037.1 Rsa1.0_00240.1_g00012.1 Rsa1.0_00240.1_g00022.1 Rsa1.0_00243.1_g00007.1 Rsa1.0_00245.1_g00003.1 Rsa1.0_00245.1_g00008.1 Rsa1.0_00246.1_g00019.1 Rsa1.0_00251.1_g00022.1 Rsa1.0_00253.1_g00021.1 Rsa1.0_00253.1_g00022.1 Rsa1.0_00253.1_g00026.1 Rsa1.0_00257.1_g00004.1 Rsa1.0_00262.1_g00007.1 Rsa1.0_00265.1_g00010.1 Rsa1.0_00268.1_g00016.1 Rsa1.0_00269.1_g00009.1 Rsa1.0_00269.1_g00033.1
Rsa1.0_00270.1_g00019.1 Rsa1.0_00273.1_g00022.1 Rsa1.0_00274.1_g00027.1 Rsa1.0_00275.1_g00017.1 Rsa1.0_00277.1_g00019.1 Rsa1.0_00281.1_g00016.1 Rsa1.0_00284.1_g00017.1 Rsa1.0_00288.1_g00011.1 Rsa1.0_00288.1_g00017.1 Rsa1.0_00289.1_g00004.1 Rsa1.0_00291.1_g00006.1 Rsa1.0_00291.1_g00012.1 Rsa1.0_00294.1_g00003.1 Rsa1.0_00294.1_g00004.1 Rsa1.0_00294.1_g00015.1 Rsa1.0_00301.1_g00048.1 Rsa1.0_00303.1_g00007.1 Rsa1.0_00311.1_g00006.1 Rsa1.0_00321.1_g00007.1 Rsa1.0_00321.1_g00019.1 Rsa1.0_00324.1_g00021.1 Rsa1.0_00326.1_g00011.1 Rsa1.0_00329.1_g00041.1 Rsa1.0_00329.1_g00042.1 Rsa1.0_00330.1_g00006.1
Rsa1.0_00333.1_g00018.1 Rsa1.0_00335.1_g00003.1 Rsa1.0_00337.1_g00002.1 Rsa1.0_00339.1_g00034.1 Rsa1.0_00341.1_g00047.1 Rsa1.0_00344.1_g00008.1 Rsa1.0_00344.1_g00012.1 Rsa1.0_00346.1_g00013.1 Rsa1.0_00347.1_g00015.1 Rsa1.0_00350.1_g00014.1 Rsa1.0_00364.1_g00002.1 Rsa1.0_00364.1_g00003.1 Rsa1.0_00367.1_g00006.1 Rsa1.0_00369.1_g00008.1 Rsa1.0_00387.1_g00015.1 Rsa1.0_00396.1_g00002.1 Rsa1.0_00401.1_g00004.1 Rsa1.0_00401.1_g00005.1 Rsa1.0_00401.1_g00014.1 Rsa1.0_00412.1_g00016.1 Rsa1.0_00414.1_g00015.1 Rsa1.0_00416.1_g00004.1 Rsa1.0_00423.1_g00005.1 Rsa1.0_00427.1_g00003.1 Rsa1.0_00427.1_g00004.1
Rsa1.0_00438.1_g00009.1 Rsa1.0_00439.1_g00007.1 Rsa1.0_00448.1_g00009.1 Rsa1.0_00451.1_g00010.1 Rsa1.0_00451.1_g00026.1 Rsa1.0_00451.1_g00038.1 Rsa1.0_00451.1_g00045.1 Rsa1.0_00455.1_g00003.1 Rsa1.0_00457.1_g00013.1 Rsa1.0_00457.1_g00032.1 Rsa1.0_00460.1_g00006.1 Rsa1.0_00460.1_g00015.1 Rsa1.0_00464.1_g00005.1 Rsa1.0_00477.1_g00014.1 Rsa1.0_00480.1_g00003.1 Rsa1.0_00489.1_g00009.1 Rsa1.0_00493.1_g00007.1 Rsa1.0_00493.1_g00009.1 Rsa1.0_00500.1_g00018.1 Rsa1.0_00501.1_g00006.1 Rsa1.0_00505.1_g00011.1 Rsa1.0_00510.1_g00003.1 Rsa1.0_00518.1_g00004.1 Rsa1.0_00521.1_g00008.1 Rsa1.0_00540.1_g00012.1
Rsa1.0_00541.1_g00016.1 Rsa1.0_00546.1_g00006.1 Rsa1.0_00565.1_g00006.1 Rsa1.0_00565.1_g00011.1 Rsa1.0_00566.1_g00003.1 Rsa1.0_00570.1_g00015.1 Rsa1.0_00571.1_g00029.1 Rsa1.0_00578.1_g00002.1 Rsa1.0_00583.1_g00016.1 Rsa1.0_00586.1_g00001.1 Rsa1.0_00589.1_g00005.1 Rsa1.0_00592.1_g00004.1 Rsa1.0_00593.1_g00013.1 Rsa1.0_00593.1_g00014.1 Rsa1.0_00600.1_g00008.1 Rsa1.0_00616.1_g00010.1 Rsa1.0_00616.1_g00011.1 Rsa1.0_00618.1_g00006.1 Rsa1.0_00625.1_g00007.1 Rsa1.0_00636.1_g00016.1 Rsa1.0_00640.1_g00006.1 Rsa1.0_00641.1_g00004.1 Rsa1.0_00642.1_g00013.1 Rsa1.0_00663.1_g00006.1 Rsa1.0_00663.1_g00010.1
Rsa1.0_00664.1_g00011.1 Rsa1.0_00668.1_g00006.1 Rsa1.0_00670.1_g00009.1 Rsa1.0_00674.1_g00006.1 Rsa1.0_00675.1_g00009.1 Rsa1.0_00675.1_g00010.1 Rsa1.0_00675.1_g00013.1 Rsa1.0_00679.1_g00014.1 Rsa1.0_00679.1_g00015.1 Rsa1.0_00681.1_g00011.1 Rsa1.0_00689.1_g00007.1 Rsa1.0_00697.1_g00005.1 Rsa1.0_00700.1_g00001.1 Rsa1.0_00706.1_g00001.1 Rsa1.0_00707.1_g00011.1 Rsa1.0_00711.1_g00006.1 Rsa1.0_00712.1_g00004.1 Rsa1.0_00714.1_g00010.1 Rsa1.0_00716.1_g00010.1 Rsa1.0_00718.1_g00006.1 Rsa1.0_00720.1_g00003.1 Rsa1.0_00720.1_g00017.1 Rsa1.0_00721.1_g00004.1 Rsa1.0_00722.1_g00005.1 Rsa1.0_00722.1_g00006.1
Rsa1.0_00730.1_g00009.1 Rsa1.0_00732.1_g00001.1 Rsa1.0_00740.1_g00014.1 Rsa1.0_00748.1_g00018.1 Rsa1.0_00750.1_g00003.1 Rsa1.0_00758.1_g00007.1 Rsa1.0_00758.1_g00014.1 Rsa1.0_00762.1_g00006.1 Rsa1.0_00773.1_g00020.1 Rsa1.0_00777.1_g00005.1 Rsa1.0_00779.1_g00003.1 Rsa1.0_00786.1_g00014.1 Rsa1.0_00789.1_g00001.1 Rsa1.0_00790.1_g00010.1 Rsa1.0_00797.1_g00011.1 Rsa1.0_00797.1_g00012.1 Rsa1.0_00804.1_g00009.1 Rsa1.0_00804.1_g00010.1 Rsa1.0_00806.1_g00004.1 Rsa1.0_00825.1_g00004.1 Rsa1.0_00825.1_g00005.1 Rsa1.0_00825.1_g00017.1 Rsa1.0_00826.1_g00014.1 Rsa1.0_00826.1_g00015.1 Rsa1.0_00833.1_g00007.1
Rsa1.0_00838.1_g00018.1 Rsa1.0_00844.1_g00001.1 Rsa1.0_00876.1_g00008.1 Rsa1.0_00877.1_g00002.1 Rsa1.0_00877.1_g00003.1 Rsa1.0_00880.1_g00013.1 Rsa1.0_00886.1_g00003.1 Rsa1.0_00890.1_g00033.1 Rsa1.0_00892.1_g00006.1 Rsa1.0_00893.1_g00010.1 Rsa1.0_00900.1_g00004.1 Rsa1.0_00905.1_g00014.1 Rsa1.0_00911.1_g00007.1 Rsa1.0_00925.1_g00012.1 Rsa1.0_00933.1_g00004.1 Rsa1.0_00937.1_g00001.1 Rsa1.0_00961.1_g00006.1 Rsa1.0_00964.1_g00024.1 Rsa1.0_00991.1_g00022.1 Rsa1.0_00991.1_g00023.1 Rsa1.0_00997.1_g00011.1 Rsa1.0_01023.1_g00003.1 Rsa1.0_01024.1_g00004.1 Rsa1.0_01046.1_g00004.1 Rsa1.0_01046.1_g00005.1
Rsa1.0_01046.1_g00012.1 Rsa1.0_01053.1_g00002.1 Rsa1.0_01065.1_g00006.1 Rsa1.0_01070.1_g00004.1 Rsa1.0_01072.1_g00002.1 Rsa1.0_01075.1_g00006.1 Rsa1.0_01077.1_g00019.1 Rsa1.0_01081.1_g00015.1 Rsa1.0_01086.1_g00005.1 Rsa1.0_01087.1_g00004.1 Rsa1.0_01089.1_g00006.1 Rsa1.0_01090.1_g00001.1 Rsa1.0_01105.1_g00003.1 Rsa1.0_01105.1_g00011.1 Rsa1.0_01110.1_g00005.1 Rsa1.0_01112.1_g00010.1 Rsa1.0_01113.1_g00001.1 Rsa1.0_01118.1_g00001.1 Rsa1.0_01119.1_g00015.1 Rsa1.0_01134.1_g00003.1 Rsa1.0_01157.1_g00008.1 Rsa1.0_01159.1_g00005.1 Rsa1.0_01162.1_g00006.1 Rsa1.0_01168.1_g00006.1 Rsa1.0_01168.1_g00011.1
Rsa1.0_01170.1_g00016.1 Rsa1.0_01182.1_g00025.1 Rsa1.0_01194.1_g00002.1 Rsa1.0_01200.1_g00011.1 Rsa1.0_01203.1_g00001.1 Rsa1.0_01207.1_g00005.1 Rsa1.0_01211.1_g00004.1 Rsa1.0_01218.1_g00002.1 Rsa1.0_01221.1_g00002.1 Rsa1.0_01236.1_g00010.1 Rsa1.0_01247.1_g00002.1 Rsa1.0_01247.1_g00011.1 Rsa1.0_01264.1_g00004.1 Rsa1.0_01273.1_g00009.1 Rsa1.0_01294.1_g00004.1 Rsa1.0_01299.1_g00010.1 Rsa1.0_01334.1_g00003.1 Rsa1.0_01340.1_g00007.1 Rsa1.0_01341.1_g00003.1 Rsa1.0_01341.1_g00004.1 Rsa1.0_01352.1_g00002.1 Rsa1.0_01364.1_g00004.1 Rsa1.0_01371.1_g00006.1 Rsa1.0_01384.1_g00007.1 Rsa1.0_01387.1_g00009.1
Rsa1.0_01387.1_g00010.1 Rsa1.0_01389.1_g00002.1 Rsa1.0_01400.1_g00003.1 Rsa1.0_01457.1_g00002.1 Rsa1.0_01474.1_g00010.1 Rsa1.0_01476.1_g00012.1 Rsa1.0_01493.1_g00008.1 Rsa1.0_01501.1_g00007.1 Rsa1.0_01524.1_g00002.1 Rsa1.0_01531.1_g00008.1 Rsa1.0_01559.1_g00009.1 Rsa1.0_01573.1_g00004.1 Rsa1.0_01586.1_g00009.1 Rsa1.0_01592.1_g00004.1 Rsa1.0_01602.1_g00012.1 Rsa1.0_01610.1_g00002.1 Rsa1.0_01618.1_g00006.1 Rsa1.0_01638.1_g00006.1 Rsa1.0_01654.1_g00002.1 Rsa1.0_01667.1_g00004.1 Rsa1.0_01689.1_g00002.1 Rsa1.0_01701.1_g00006.1 Rsa1.0_01709.1_g00005.1 Rsa1.0_01750.1_g00006.1 Rsa1.0_01761.1_g00004.1
Rsa1.0_01768.1_g00003.1 Rsa1.0_01768.1_g00009.1 Rsa1.0_01769.1_g00008.1 Rsa1.0_01786.1_g00007.1 Rsa1.0_01786.1_g00016.1 Rsa1.0_01788.1_g00005.1 Rsa1.0_01791.1_g00002.1 Rsa1.0_01840.1_g00001.1 Rsa1.0_01855.1_g00008.1 Rsa1.0_01857.1_g00004.1 Rsa1.0_01884.1_g00008.1 Rsa1.0_01920.1_g00001.1 Rsa1.0_01948.1_g00005.1 Rsa1.0_01995.1_g00008.1 Rsa1.0_01996.1_g00008.1 Rsa1.0_01998.1_g00004.1 Rsa1.0_02023.1_g00004.1 Rsa1.0_02034.1_g00010.1 Rsa1.0_02052.1_g00001.1 Rsa1.0_02063.1_g00004.1 Rsa1.0_02064.1_g00004.1 Rsa1.0_02064.1_g00007.1 Rsa1.0_02070.1_g00008.1 Rsa1.0_02072.1_g00007.1 Rsa1.0_02092.1_g00007.1
Rsa1.0_02099.1_g00004.1 Rsa1.0_02103.1_g00009.1 Rsa1.0_02110.1_g00005.1 Rsa1.0_02116.1_g00003.1 Rsa1.0_02116.1_g00004.1 Rsa1.0_02135.1_g00002.1 Rsa1.0_02135.1_g00003.1 Rsa1.0_02157.1_g00012.1 Rsa1.0_02181.1_g00001.1 Rsa1.0_02187.1_g00001.1 Rsa1.0_02196.1_g00008.1 Rsa1.0_02207.1_g00002.1 Rsa1.0_02221.1_g00007.1 Rsa1.0_02222.1_g00005.1 Rsa1.0_02263.1_g00004.1 Rsa1.0_02266.1_g00009.1 Rsa1.0_02282.1_g00002.1 Rsa1.0_02299.1_g00006.1 Rsa1.0_02314.1_g00006.1 Rsa1.0_02327.1_g00004.1 Rsa1.0_02359.1_g00005.1 Rsa1.0_02377.1_g00007.1 Rsa1.0_02398.1_g00007.1 Rsa1.0_02400.1_g00003.1 Rsa1.0_02401.1_g00010.1
Rsa1.0_02423.1_g00007.1 Rsa1.0_02425.1_g00004.1 Rsa1.0_02432.1_g00005.1 Rsa1.0_02438.1_g00007.1 Rsa1.0_02439.1_g00004.1 Rsa1.0_02454.1_g00001.1 Rsa1.0_02467.1_g00002.1 Rsa1.0_02488.1_g00006.1 Rsa1.0_02492.1_g00003.1 Rsa1.0_02529.1_g00001.1 Rsa1.0_02559.1_g00002.1 Rsa1.0_02573.1_g00007.1 Rsa1.0_02573.1_g00009.1 Rsa1.0_02582.1_g00005.1 Rsa1.0_02591.1_g00002.1 Rsa1.0_02592.1_g00001.1 Rsa1.0_02645.1_g00004.1 Rsa1.0_02648.1_g00004.1 Rsa1.0_02707.1_g00008.1 Rsa1.0_02723.1_g00004.1 Rsa1.0_02737.1_g00001.1 Rsa1.0_02746.1_g00004.1 Rsa1.0_02749.1_g00003.1 Rsa1.0_02782.1_g00004.1 Rsa1.0_02804.1_g00005.1
Rsa1.0_02808.1_g00003.1 Rsa1.0_02814.1_g00007.1 Rsa1.0_02823.1_g00001.1 Rsa1.0_02829.1_g00004.1 Rsa1.0_02872.1_g00001.1 Rsa1.0_02881.1_g00003.1 Rsa1.0_02913.1_g00005.1 Rsa1.0_02928.1_g00004.1 Rsa1.0_02930.1_g00006.1 Rsa1.0_02939.1_g00003.1 Rsa1.0_02942.1_g00002.1 Rsa1.0_02947.1_g00002.1 Rsa1.0_02962.1_g00004.1 Rsa1.0_02977.1_g00003.1 Rsa1.0_02984.1_g00003.1 Rsa1.0_02988.1_g00004.1 Rsa1.0_02996.1_g00002.1 Rsa1.0_03001.1_g00003.1 Rsa1.0_03074.1_g00003.1 Rsa1.0_03119.1_g00006.1 Rsa1.0_03128.1_g00001.1 Rsa1.0_03134.1_g00007.1 Rsa1.0_03141.1_g00006.1 Rsa1.0_03184.1_g00002.1 Rsa1.0_03192.1_g00002.1
Rsa1.0_03203.1_g00002.1 Rsa1.0_03257.1_g00004.1 Rsa1.0_03263.1_g00007.1 Rsa1.0_03271.1_g00002.1 Rsa1.0_03294.1_g00006.1 Rsa1.0_03295.1_g00002.1 Rsa1.0_03304.1_g00002.1 Rsa1.0_03304.1_g00004.1 Rsa1.0_03353.1_g00003.1 Rsa1.0_03355.1_g00003.1 Rsa1.0_03388.1_g00004.1 Rsa1.0_03420.1_g00004.1 Rsa1.0_03422.1_g00003.1 Rsa1.0_03433.1_g00005.1 Rsa1.0_03445.1_g00001.1 Rsa1.0_03517.1_g00003.1 Rsa1.0_03517.1_g00004.1 Rsa1.0_03536.1_g00001.1 Rsa1.0_03560.1_g00002.1 Rsa1.0_03572.1_g00003.1 Rsa1.0_03574.1_g00003.1 Rsa1.0_03574.1_g00004.1 Rsa1.0_03581.1_g00004.1 Rsa1.0_03587.1_g00001.1 Rsa1.0_03590.1_g00005.1
Rsa1.0_03594.1_g00004.1 Rsa1.0_03605.1_g00003.1 Rsa1.0_03693.1_g00001.1 Rsa1.0_03743.1_g00001.1 Rsa1.0_03774.1_g00004.1 Rsa1.0_03774.1_g00005.1 Rsa1.0_03851.1_g00002.1 Rsa1.0_03856.1_g00001.1 Rsa1.0_03919.1_g00001.1 Rsa1.0_03944.1_g00003.1 Rsa1.0_03971.1_g00005.1 Rsa1.0_03971.1_g00006.1 Rsa1.0_04026.1_g00005.1 Rsa1.0_04059.1_g00004.1 Rsa1.0_04111.1_g00005.1 Rsa1.0_04132.1_g00003.1 Rsa1.0_04197.1_g00004.1 Rsa1.0_04215.1_g00001.1 Rsa1.0_04234.1_g00001.1 Rsa1.0_04250.1_g00003.1 Rsa1.0_04250.1_g00005.1 Rsa1.0_04284.1_g00003.1 Rsa1.0_04292.1_g00002.1 Rsa1.0_04313.1_g00003.1 Rsa1.0_04325.1_g00005.1
Rsa1.0_04325.1_g00006.1 Rsa1.0_04393.1_g00002.1 Rsa1.0_04419.1_g00003.1 Rsa1.0_04444.1_g00002.1 Rsa1.0_04462.1_g00001.1 Rsa1.0_04561.1_g00002.1 Rsa1.0_04561.1_g00003.1 Rsa1.0_04599.1_g00003.1 Rsa1.0_04622.1_g00002.1 Rsa1.0_04651.1_g00002.1 Rsa1.0_04651.1_g00003.1 Rsa1.0_04651.1_g00004.1 Rsa1.0_04689.1_g00002.1 Rsa1.0_04740.1_g00001.1 Rsa1.0_04772.1_g00002.1 Rsa1.0_04790.1_g00003.1 Rsa1.0_04806.1_g00002.1 Rsa1.0_04854.1_g00005.1 Rsa1.0_05027.1_g00003.1 Rsa1.0_05070.1_g00001.1 Rsa1.0_05123.1_g00002.1 Rsa1.0_05167.1_g00003.1 Rsa1.0_05226.1_g00002.1 Rsa1.0_05282.1_g00004.1 Rsa1.0_05346.1_g00004.1
Rsa1.0_05360.1_g00001.1 Rsa1.0_05362.1_g00002.1 Rsa1.0_05411.1_g00003.1 Rsa1.0_05433.1_g00003.1 Rsa1.0_05436.1_g00001.1 Rsa1.0_05505.1_g00003.1 Rsa1.0_05545.1_g00004.1 Rsa1.0_05570.1_g00001.1 Rsa1.0_05605.1_g00004.1 Rsa1.0_05620.1_g00002.1 Rsa1.0_05621.1_g00001.1 Rsa1.0_05628.1_g00002.1 Rsa1.0_05814.1_g00002.1 Rsa1.0_05871.1_g00001.1 Rsa1.0_05900.1_g00002.1 Rsa1.0_05984.1_g00002.1 Rsa1.0_06045.1_g00002.1 Rsa1.0_06248.1_g00001.1 Rsa1.0_06303.1_g00002.1 Rsa1.0_06343.1_g00002.1 Rsa1.0_06389.1_g00001.1 Rsa1.0_06443.1_g00002.1 Rsa1.0_06503.1_g00002.1 Rsa1.0_06509.1_g00001.1 Rsa1.0_06784.1_g00002.1
Rsa1.0_06784.1_g00003.1 Rsa1.0_06807.1_g00003.1 Rsa1.0_06844.1_g00002.1

Regulon: Rsa1.0_00688.1_g00007.1 targets
